Organism: Mus musculus

Inferred computationally, by protein orthology, from the curated human pathway; names of forms and residue numbers follow that pathway's proteins.

Steps in order:

1. Pink1 is recruited from the cytoplasm to the mitochondria
Reaction: PINK1 [cytosol] -> PINK1 [mitochondrial intermembrane space]
Catalysed by: TOMM40 Complex [mitochondrial outer membrane], transmembrane protein transporter activity
Where:
  TOMM40 Complex = complex of TOMM6, TOMM7, TOMM20, 2 TOMM40, TOMM22, TOMM5, 2 TOMM70 (Tomm70a)
References, PMID: 20126261
Followed by: step 16, step 2

2. Uncleaved Pink1 accumulates in damaged mitochondria
Reaction: PINK1 [mitochondrial intermembrane space] -> PINK1 [mitochondrial outer membrane]
References, PMID: 20126261, 21194381, 21115803
Followed by: step 3

3. PINK1 is autophosphorylated
Reaction: 2 PINK1 [mitochondrial outer membrane] + 4 ATP [cytosol] -> p-S228,S402-PINK1:p-S228,S402-PINK1 [mitochondrial outer membrane] + 4 ADP [cytosol]
Catalysed by: PINK1 [mitochondrial outer membrane], protein serine/threonine kinase activity (EC 2.7.11.-)
Where:
  p-S228,S402-PINK1:p-S228,S402-PINK1 = complex of 2 p-S228,S402-PINK1 (Pink1)
  p-S228,S402-PINK1 (Pink1): with O-phospho-L-serine at 228, O-phospho-L-serine at 402
References, PMID: 34933320, 24189060, 25527497, 29475881, 22910362, 34875213
Followed by: step 15, step 4

4. PINK1 phosphorylates Ub on MOM proteins
Reaction: ATP [cytosol] + Ub-MOM proteins [mitochondrial outer membrane] -> ADP [cytosol] + p-S65-Ub:MOM proteins [mitochondrial outer membrane]
Catalysed by: p-S228,S402-PINK1:p-S228,S402-PINK1 [mitochondrial outer membrane], protein serine/threonine kinase activity (active unit: p-S228,S402-PINK1 (Pink1)) (EC 2.7.11.-)
Where:
  Ub-MOM proteins = any of Ub-TOMM20, Ub-MFN2 (Mfn2), Ub-MFN1 (Mfn1), Ub-VDAC1 (Vdac1), Ub-VDAC2 (Vdac2), Ub-VDAC3 (Vdac3), Ub-MTERFD1 (Mterf3)
  Ub-TOMM20: with ubiquitinylated lysine
  Ub-MFN2 (Mfn2): with ubiquitinylated lysine
  Ub-MFN1 (Mfn1): with ubiquitinylated lysine
  Ub-VDAC1 (Vdac1): with ubiquitinylated lysine
  Ub-VDAC2 (Vdac2): with ubiquitinylated lysine
  Ub-VDAC3 (Vdac3): with ubiquitinylated lysine
  Ub-MTERFD1 (Mterf3): with ubiquitinylated lysine
  p-S65-Ub:MOM proteins = any of p-S65-Ub:TOMM20, p-S65-Ub:MFN2 (Mfn2), p-S65-Ub:MFN1 (Mfn1), p-S65-Ub:VDAC1 (Vdac1), p-S65-Ub:VDAC2 (Vdac2), p-S65-Ub:VDAC3 (Vdac3), p-S65-Ub:MTERFD1 (Mterf3)
  p-S65-Ub:TOMM20: with ubiquitinylated lysine
  p-S65-Ub:MFN2 (Mfn2): with ubiquitinylated lysine
  p-S65-Ub:MFN1 (Mfn1): with ubiquitinylated lysine
  p-S65-Ub:VDAC1 (Vdac1): with ubiquitinylated lysine
  p-S65-Ub:VDAC2 (Vdac2): with ubiquitinylated lysine
  p-S65-Ub:VDAC3 (Vdac3): with ubiquitinylated lysine
  p-S65-Ub:MTERFD1 (Mterf3): with ubiquitinylated lysine
References, PMID: 24784582, 25474007, 26116755, 25284222, 25969509, 34974192, 24751536, 35491809, 24660806
Followed by: step 5

5. PRKN binds p-S-Ub:MOM proteins
Reaction: p-S65-Ub:MOM proteins [mitochondrial outer membrane] + PRKN [cytosol] -> PRKN:Ub-MOM proteins [mitochondrial outer membrane]
Where:
  PRKN:Ub-MOM proteins = complex of p-S65-Ub:MOM proteins, PRKN
References, PMID: 20404107, 26254304, 28276439, 26254305, 25284222, 25375667, 25969509, 34974192, 19966284, 24660806, 24784582, 20126261, 25474007, 26116755, 28980524, 24751536, 35491809, 23754282
Followed by: step 15, step 6

6. PRKN ubiquitinates MOM substrates
Reaction: 3 Ub:Ub-UBE2D2,UBE2D3,UBE2N:UBE2V1,UBE2L3 [cytosol] + p-S65-PRKN:Ub-MOM proteins [mitochondrial outer membrane] -> p-S65-PRKN (Prkn) [cytosol] + PolyUb-MOM substrates of PRKN [mitochondrial outer membrane] + 3 UBE2D2,UBE2D3,UBE2N:UBE2V1,UBE2L3 [cytosol]
Catalysed by: p-S65-PRKN:Ub-MOM proteins [mitochondrial outer membrane], ubiquitin-protein transferase activity (active unit: p-S65-PRKN (Prkn)) (EC 6.3.2.19)
Where:
  Ub:Ub-UBE2D2,UBE2D3,UBE2N:UBE2V1,UBE2L3 = complex of ubiquitin, Ub-UBE2D2,UBE2D3,UBE2N:UBE2V1,UBE2L3
  ubiquitin = any of Ubiquitin (Uba52), Ubiquitin (Ubb 1), Ubiquitin (Pps27a) (Rps27a), Rps27a(77-152), Ubiquitin (Ubc 1), Ubiquitin (Ubc 2), Ubiquitin (Ubc 3), Ubiquitin related 1 (Ubc r1), Ubiquitin (Ubc 4), Ubiquitin (Ubc 5), Ubiquitin (Ubc 6), Ubiquitin (Ubc 7), Ubiquitin (Ubc 8)
  Ub-UBE2D2,UBE2D3,UBE2N:UBE2V1,UBE2L3 = any of Ub-C85-UBE2D2 (Ube2d2a), Ub-C85-UBE2D3, Ub-C86-UBE2L3, Ub-C87-UBE2N:UBE2V1
  Ub-C85-UBE2D2 (Ube2d2a): with S-(glycyl)-L-cysteine (Cys-Gly) at 85
  Ub-C85-UBE2D3: with S-(glycyl)-L-cysteine (Cys-Gly) at 85
  Ub-C86-UBE2L3: with S-(glycyl)-L-cysteine (Cys-Gly) at 86
  Ub-C87-UBE2N:UBE2V1 = complex of Ub-C87-UBE2N, UBE2V1
  Ub-C87-UBE2N: with S-(glycyl)-L-cysteine (Cys-Gly) at 87
  p-S65-PRKN:Ub-MOM proteins = complex of p-S65-PRKN (Prkn), p-S65-Ub:MOM proteins
  p-S65-PRKN (Prkn): with O-phospho-L-serine at 65
  PolyUb-MOM substrates of PRKN = any of K63polyUb-MOM proteins, K48polyUb-MOM proteins
  K63polyUb-MOM proteins = any of K63polyUb-MFN1 (Mfn1), K63polyUb-MFN2 (Mfn2), K63polyUb-MTERFD1 (Mterf3), K63polyUb-VDAC1 (Vdac1), K63polyUb-TOMM20, K63polyUb-VDAC2 (Vdac2), K63polyUb-VDAC3 (Vdac3)
  K63polyUb-MFN1 (Mfn1): with ubiquitinylated lysine
  K63polyUb-MFN2 (Mfn2): with ubiquitinylated lysine
  K63polyUb-MTERFD1 (Mterf3): with ubiquitinylated lysine
  K63polyUb-VDAC1 (Vdac1): with ubiquitinylated lysine
  K63polyUb-TOMM20: with ubiquitinylated lysine
  K63polyUb-VDAC2 (Vdac2): with ubiquitinylated lysine
  K63polyUb-VDAC3 (Vdac3): with ubiquitinylated lysine
  K48polyUb-MOM proteins = any of K48polyUb-MFN1 (Mfn1), K48polyUb-MFN2 (Mfn2), K48polyUb-MTERFD1 (Mterf3), K48polyUb-VDAC1 (Vdac1), K48polyUb-TOMM20, K48polyUb-VDAC2 (Vdac2)
  K48polyUb-MFN1 (Mfn1): with ubiquitinylated lysine
  K48polyUb-MFN2 (Mfn2): with ubiquitinylated lysine
  K48polyUb-MTERFD1 (Mterf3): with ubiquitinylated lysine
  K48polyUb-VDAC1 (Vdac1): with ubiquitinylated lysine
  K48polyUb-TOMM20: with ubiquitinylated lysine
  K48polyUb-VDAC2 (Vdac2): with ubiquitinylated lysine
  UBE2D2,UBE2D3,UBE2N:UBE2V1,UBE2L3 = any of UBE2D2 (Ube2d2a), UBE2D3, UBE2N:UBE2V1, UBE2L3
  UBE2N:UBE2V1 = complex of UBE2N, UBE2V1
References, PMID: 29967542, 23661642, 26254305, 29676259, 29656925, 25375667, 23503661, 36631489, 23754282, 28276439, 27667366, 25284222, 29995846, 19432818, 34767452, 24852371, 35042405, 33438778, 35409068, 31110043, 32047033, 21173115, 24928900, 24906799, 23060438, 21408142, 20098416, 30446597
Followed by: step 12, step 7

7. OPTN, TBK1 bind ubiquitinated MOM proteins
Reaction: K63polyUb-MOM proteins [mitochondrial outer membrane] + Tbk1 [cytosol] + OPTN [cytosol] -> TBK1:OPTN:K63-polyUb-mitochondrial proteins [cytosol]
Where:
  TBK1:OPTN:K63-polyUb-mitochondrial proteins = complex of K63polyUb-MOM proteins, Tbk1, OPTN
References, PMID: 32556086, 26266977, 27086836, 35364016, 29394115, 38287189, 27620379, 25294927, 29995846, 27552911, 18307994, 26365381, 33438778, 27035970, 26376340, 27538435, 36538890, 20174559, 21862579, 33783320, 34099552, 35491809
Followed by: step 8

8. TBK1 is phosphorylated within TBK1:OPTN:Ub-mitochondrial proteins
Reaction: TBK1:OPTN:K63-polyUb-mitochondrial proteins [cytosol] + ATP [cytosol] -> ADP [cytosol] + p-S172-TBK1:OPTN:K63polyUb-mitochondrial proteins [mitochondrial outer membrane]
Where:
  p-S172-TBK1:OPTN:K63polyUb-mitochondrial proteins = complex of K63polyUb-MOM proteins, p-S172-Tbk1, OPTN
  p-S172-Tbk1: with O-phospho-L-serine at 172
References, PMID: 26365381, 27035970, 29394115, 38287189, 25972374, 22619329, 34099552
Followed by: step 9

9. p-S-TBK1 phosphorylates OPTN
Reaction: ATP [cytosol] + p-S172-TBK1:OPTN:K63polyUb-mitochondrial proteins [mitochondrial outer membrane] -> ADP [cytosol] + p-S172-TBK1:p-S177-OPTN:K63polyUb-mitochondrial proteins [mitochondrial outer membrane]
Catalysed by: p-S172-TBK1:OPTN:K63polyUb-mitochondrial proteins [mitochondrial outer membrane], protein serine/threonine kinase activity (active unit: p-S172-Tbk1) (EC 2.7.11.-)
Where:
  p-S172-TBK1:p-S177-OPTN:K63polyUb-mitochondrial proteins = complex of K63polyUb-MOM proteins, p-S177,S473,S513-OPTN (Optn), p-S172-Tbk1
  p-S177,S473,S513-OPTN (Optn): with O-phospho-L-serine at 177, O-phospho-L-serine at 473, O-phospho-L-serine at 513
References, PMID: 32556086, 29394115, 35364016, 27620379, 25294927, 18307994, 26365381, 33438778, 27035970, 36538890, 20174559, 21862579, 34099552
Followed by: step 10, step 11

10. MAP1LC3B binds p-S-OPTN bound to Ub-mitochondria
Reaction: Map1lc3b(2-120) [cytosol] + p-S172-TBK1:p-S177-OPTN:K63polyUb-mitochondrial proteins [mitochondrial outer membrane] -> MAP1LC3B:p-S-TBK1:p-S-OPTN:K63polyUb-mitochondrial proteins [mitochondrial outer membrane]
Where:
  MAP1LC3B:p-S-TBK1:p-S-OPTN:K63polyUb-mitochondrial proteins = complex of Map1lc3b(2-120), p-S172-TBK1:p-S177-OPTN:K63polyUb-mitochondrial proteins
References, PMID: 26365381, 32556086, 21617041, 26266977, 26376340, 27247382, 30679426, 27864321, 25294927, 32296703, 33783320

11. OPTN binds ATG9A
Reaction: p-S172-TBK1:p-S177-OPTN:K63polyUb-mitochondrial proteins [mitochondrial outer membrane] + ATG9A [phagophore assembly site membrane] -> ATG9A:p-S172-TBK1:p-S177-OPTN:K63polyUb-mitochondrial proteins [mitochondrial outer membrane]
Where:
  ATG9A:p-S172-TBK1:p-S177-OPTN:K63polyUb-mitochondrial proteins = complex of ATG9A, p-S172-TBK1:p-S177-OPTN:K63polyUb-mitochondrial proteins
References, PMID: 32556086, 22826123, 32509328

12. p62 binds ubiquitinated mitochondrial substrates
Reaction: SQSTM1 [cytosol] + K48polyUb-MOM proteins [mitochondrial outer membrane] -> K48polyUB Mitophagy Substrates:SQSTM1 [mitochondrial outer membrane]
Where:
  K48polyUB Mitophagy Substrates:SQSTM1 = complex of SQSTM1, K48polyUb-MOM proteins
References, PMID: 20712405
Followed by: step 13

13. p62 links damaged mitochondria to LC3
Reaction: LC3 [cytosol] + K48polyUB Mitophagy Substrates:SQSTM1 [mitochondrial outer membrane] -> LC3:K48polyUB Mitophagy Substrates:SQSTM1 [cytosol]
Where:
  LC3 = any of Map1lc3a(1-120), Map1lc3b(2-120)
  LC3:K48polyUB Mitophagy Substrates:SQSTM1 = complex of LC3, K48polyUB Mitophagy Substrates:SQSTM1
References, PMID: 20712405
Followed by: step 14

14. LC3 binds the autophagosome membrane Atg5-Atg12 complex
Reaction: LC3:K48polyUB Mitophagy Substrates:SQSTM1 [cytosol] + ATG5:ATG12 [phagocytic vesicle membrane] -> ATG5:ATG12:LC3:K48polyUB Mitophagy Substrates:SQSTM1 [phagocytic vesicle]
Where:
  ATG5:ATG12 = complex of ATG12, ATG5
  ATG5:ATG12:LC3:K48polyUB Mitophagy Substrates:SQSTM1 = complex of LC3:K48polyUB Mitophagy Substrates:SQSTM1, ATG5:ATG12
References, PMID: 20712405
Leads on, in another pathway, to: Autophagosome maturation

15. PINK1 phosphorylates PRKN at S65
Reaction: ATP [cytosol] + PRKN:Ub-MOM proteins [mitochondrial outer membrane] -> ADP [cytosol] + p-S65-PRKN:Ub-MOM proteins [mitochondrial outer membrane]
Catalysed by: p-S228,S402-PINK1:p-S228,S402-PINK1 [mitochondrial outer membrane], protein serine/threonine kinase activity (active unit: p-S228,S402-PINK1 (Pink1)) (EC 2.7.11.-)
References, PMID: 20404107, 26254304, 29967542, 28276439, 23661642, 26254305, 25375667, 25969509, 34974192, 29995846, 19966284, 24660806, 24784582, 22724072, 20126261, 25474007, 26116755, 28980524, 28007983, 24751536, 23754282

16. Pink1 is cleaved on healthy mitochondria
Reaction: PINK1 -> PINK1(111-581) (Pink1)
Location: mitochondrial intermembrane space
References, PMID: 20126261, 21194381, 21115803

Genes (32): Atg12, Atg5, Atg9a, Map1lc3a, Map1lc3b, Mfn1, Mfn2, Mterf3, Optn, Pink1, Prkn, Rps27a, Sqstm1, Tbk1, Tomm20, Tomm22, Tomm40, Tomm5, Tomm6, Tomm7, Tomm70a, Uba52, Ubb, Ubc, Ube2d2a, Ube2d3, Ube2l3, Ube2n, Ube2v1, Vdac1, Vdac2, Vdac3

These steps make up the pathway: PINK1-PRKN Mediated Mitophagy
Reactome R-MMU-5205685; GO: macroautophagy (GO:0016236)

Part of: Mitophagy

References, PMID: 24189060, 26266977, 25527497, 29475881, 25969509, 34875213, 24660806, 34933320, 26365381, 24784582, 22724072, 22910362, 25474007, 21179058, 35491809